Monobactam biosynthesis - Denitrobacterium detoxificans
KEGG pathway ddt00261
Organism: Denitrobacterium detoxificans (Prokaryotes > Bacteria > Actinomycetota > Denitrobacterium)
Projected from a reference pathway through KEGG orthologs, so not all of it need apply to this organism.
Class: Metabolism > Biosynthesis of other secondary metabolites

Reactions
* L-Aspartate => 4-Phospho-L-aspartate. ATP + L-Aspartate <=> ADP + 4-Phospho-L-aspartate (R00480, EC 2.7.2.4). Catalysed by aspartate kinase: AAY81_02325.
* Pyruvate + L-Aspartate 4-semialdehyde => (2S,4S)-4-Hydroxy-2,3,4,5-tetrahydrodipicolinate. L-Aspartate 4-semialdehyde + Pyruvate <=> (2S,4S)-4-Hydroxy-2,3,4,5-tetrahydrodipicolinate + H2O (R10147, EC 4.3.3.7). Catalysed by 4-hydroxy-tetrahydrodipicolinate synthase: AAY81_05810.
* (2S,4S)-4-Hydroxy-2,3,4,5-tetrahydrodipicolinate => 2,3,4,5-Tetrahydrodipicolinate. 2,3,4,5-Tetrahydrodipicolinate + NAD+ + H2O <=> (2S,4S)-4-Hydroxy-2,3,4,5-tetrahydrodipicolinate + NADH + H+ (R04198, EC 1.17.1.8). Catalysed by 4-hydroxy-tetrahydrodipicolinate reductase: AAY81_05815.
* (2S,4S)-4-Hydroxy-2,3,4,5-tetrahydrodipicolinate => 2,3,4,5-Tetrahydrodipicolinate. 2,3,4,5-Tetrahydrodipicolinate + NADP+ + H2O <=> (2S,4S)-4-Hydroxy-2,3,4,5-tetrahydrodipicolinate + NADPH + H+ (R04199, EC 1.17.1.8). Catalysed by 4-hydroxy-tetrahydrodipicolinate reductase: AAY81_05815.

Other genes on the map
* AAY81_02330: aspartate-semialdehyde dehydrogenase [K00133; EC 1.2.1.11]
